Organism: Syntrophotalea acetylenica. Proteins placed by automatic annotation (unreviewed entries).

Sub-pathway: 1-deoxy-D-xylulose 5-phosphate from D-glyceraldehyde 3-phosphate and pyruvate
Step 1 of 1: 1-deoxy-D-xylulose-5-phosphate synthase (EC 2.2.1.7). Genes: dxs (A7E75_12800, A0A1L3GIS8)
  D-glyceraldehyde 3-phosphate + pyruvate + H(+) = 1-deoxy-D-xylulose 5-phosphate + CO2 [RHEA:12605]

Pathway: 1-deoxy-D-xylulose 5-phosphate biosynthesis (metabolic intermediate biosynthesis) in Syntrophotalea acetylenica.
